AGORA2 Sporobacter termitidis DSM 10068: Vitamin B12 metabolism
Organism: Sporobacter termitidis DSM 10068
29 reactions and 15 genes.

1. Cobinamide adenyltransferase, EC 2.5.1.17
   ATP + Cobinamide + proton <-> Adenosyl cobinamide + triphosphate(5-)  (cytosol)
   Genes: BUB60_RS07815

2. adenosylcobinamide amidohydrolase, EC 3.5.1.90
   adenosyl-cobyric acid + 1-Aminopropan-2-ol <-> Adenosyl cobinamide + Water  (cytosol)
   Genes: BUB60_RS02435

3. Adenosyl cobinamide kinase, EC 2.7.1.156
   Adenosyl cobinamide + ATP -> Adenosyl cobinamide phosphate + ADP + proton  (cytosol)
   Genes: BUB60_RS07835

4. Adenosyl cobinamide phosphate guanyltransferase, EC 2.7.1.156
   Adenosyl cobinamide phosphate + GTP + proton -> Adenosine-GDP-cobinamide + Diphosphate  (cytosol)
   Genes: BUB60_RS07835

5. Adenosylcobalamin 5-phosphate synthase, EC 3.1.3.73
   Adenosine-GDP-cobinamide + N1-(alpha-D-ribosyl)-5,6-dimethylbenzimidazole -> Adenosylcobalamin + GMP + proton  (cytosol)
   Genes: BUB60_RS07830

6. Adenosyl cobinamide kinase (GTP), EC 2.7.1.156
   Adenosyl cobinamide + GTP -> Adenosyl cobinamide phosphate + GDP + proton  (cytosol)
   Genes: BUB60_RS07835

7. precorrin-2 C20-methyltransferase, EC 2.1.1.130
   S-Adenosyl-L-methionine + cobalt-precorrin 2 -> S-Adenosyl-L-homocysteine + cobalt-precorrin 3 + proton  (cytosol)
   Genes: BUB60_RS09280

8. S adenosyl L methionine precorrin 1 C methyltransferase
   S-Adenosyl-L-methionine + Precorrin 1 <-> S-Adenosyl-L-homocysteine + dihydrosirohydrochlorin  (cytosol)
   Genes: BUB60_RS09265

9. S adenosyl L methionine uroporphyrinogen III C methyltransferase
   S-Adenosyl-L-methionine + Uroporphyrinogen III <-> S-Adenosyl-L-homocysteine + proton + Precorrin 1  (cytosol)
   Genes: BUB60_RS09265

10. precorrin-2 C20-methyltransferase, EC 2.1.1.130
   S-Adenosyl-L-methionine + dihydrosirohydrochlorin -> S-Adenosyl-L-homocysteine + proton + Precorrin 3 A  (cytosol)
   Genes: BUB60_RS09280

11. sirohydrochlorin dehydrogenase (NAD), EC 1.3.1.76, 2.1.1.107
   dihydrosirohydrochlorin + Nicotinamide adenine dinucleotide -> proton + Nicotinamide adenine dinucleotide - reduced + sirohydrochlorin  (cytosol)

12. sirohydrochlorin ferrochelatase, EC 2.1.1.107, 1.3.1.76, 4.99.1.4
   Fe2+ + sirohydrochlorin -> 3 proton + Siroheme  (cytosol)

13. precorrin-3B C17-methyltransferase, EC 2.1.1.131
   S-Adenosyl-L-methionine + cobalt-precorrin 3 -> S-Adenosyl-L-homocysteine + cobalt-precorrin 4  (cytosol)
   Genes: BUB60_RS09300

14. precorrin-4 C11-methyltransferase, EC 2.1.1.133
   S-Adenosyl-L-methionine + cobalt-precorrin 4 -> S-Adenosyl-L-homocysteine + cobalt-precorrin 5 + proton  (cytosol)
   Genes: BUB60_RS09290

15. precorrin-6A reductase, EC 1.3.1.54
   cobalt-precorrin 6 + proton + Nicotinamide adenine dinucleotide phosphate - reduced -> cobalt-dihydro-precorrin 6 + Nicotinamide adenine dinucleotide phosphate  (cytosol)
   Genes: BUB60_RS09305

16. precorrin-6Y C5,15-methyltransferase (decarboxylating), EC 2.1.1.132
   2 S-Adenosyl-L-methionine + cobalt-dihydro-precorrin 6 -> 2 S-Adenosyl-L-homocysteine + Carbon dioxide + cobalt-precorrin 8 + proton  (cytosol)
   Genes: BUB60_RS09310

17. precorrin-8X methylmutase, EC 5.4.1.2
   cobalt-precorrin 8 <-> Cobyrinate  (cytosol)
   Genes: BUB60_RS09315

18. Oxygen Independent coproporphyrinogen-III oxidase, EC 1.3.99.22
   2 S-Adenosyl-L-methionine + Coproporphyrinogen III -> 2 Carbon dioxide + 2 5-Deoxyadenosine + 2 L-methionine + Protoporphyrinogen IX  (cytosol)

19. cob(I)yrinic acid a,c-diamide adenosyltransferase, EC 2.5.1.17
   ATP + Cob(I)yrinate a,c diamide + proton -> Adenosyl cobyrinate diamide + triphosphate(5-)  (cytosol)
   Genes: BUB60_RS07815

20. adenosylcobyric acid synthase (glutamine-hydrolysing), EC 6.3.5.10
   Adenosyl cobyrinate diamide + 4 ATP + 4 L-glutamine + 4 Water -> adenosyl-cobyric acid + 4 ADP + 4 L-glutamate + 4 proton + 4 hydrogenphosphate  (cytosol)
   Genes: BUB60_RS17375

21. adenosylcobinamide-phosphate synthase, EC 6.3.1.10
   adenosyl-cobyric acid + 1-Aminopropan-2-ol + ATP -> Adenosyl cobinamide + ADP + proton + hydrogenphosphate  (cytosol)
   Genes: BUB60_RS17385

22. adenosylcobinamide-phosphate synthase, EC 6.3.1.10
   adenosyl-cobyric acid + D-1-Aminopropan-2-ol O-phosphate + ATP -> Adenosyl cobinamide phosphate + ADP + proton + hydrogenphosphate  (cytosol)
   Genes: BUB60_RS17385

23. precorrin-3B C17-methyltransferase, EC 2.1.1.131
   S-Adenosyl-L-methionine + Precorrin 3B -> S-Adenosyl-L-homocysteine + 3 proton + Precorrin 4  (cytosol)
   Genes: BUB60_RS09300

24. precorrin-4 C11-methyltransferase, EC 2.1.1.133
   S-Adenosyl-L-methionine + Precorrin 4 -> S-Adenosyl-L-homocysteine + proton + Precorrin 5  (cytosol)
   Genes: BUB60_RS09290

25. precorrin-6A reductase, EC 1.3.1.54
   proton + Nicotinamide adenine dinucleotide phosphate - reduced + Precorrin 6A -> Nicotinamide adenine dinucleotide phosphate + Precorrin 6B  (cytosol)
   Genes: BUB60_RS09305

26. precorrin-6Y C5,15-methyltransferase (decarboxylating), EC 2.1.1.132
   2 S-Adenosyl-L-methionine + Precorrin 6B -> 2 S-Adenosyl-L-homocysteine + Carbon dioxide + 2 proton + Precorrin 8  (cytosol)
   Genes: BUB60_RS09310 or BUB60_RS09310

27. precorrin-8X methylmutase, EC 5.4.1.2
   proton + Precorrin 8 -> Hydrogenobyrinate  (cytosol)
   Genes: BUB60_RS09315

28. alpha-ribazole 5-phosphate phosphatase, EC 3.1.3.-
   N1-(5-Phospho-alpha-D-ribosyl)-5,6-dimethylbenzimidazole + Water -> hydrogenphosphate + N1-(alpha-D-ribosyl)-5,6-dimethylbenzimidazole  (cytosol)
   Genes: BUB60_RS07820

29. threonine-phosphate decarboxylase, EC 4.1.1.81
   proton + L-Threonine O-3-phosphate -> D-1-Aminopropan-2-ol O-phosphate + Carbon dioxide  (cytosol)
   Genes: BUB60_RS17380

Genes: BUB60_RS07835, BUB60_RS02435, BUB60_RS17385, BUB60_RS17375, BUB60_RS07830, BUB60_RS07815, BUB60_RS09280, BUB60_RS09300, BUB60_RS09290, BUB60_RS09310, BUB60_RS09305, BUB60_RS09315, BUB60_RS09265, BUB60_RS07820, BUB60_RS17380